7,8-dihydroneopterin triphosphate biosynthesis in Streptomyces glaucescens

Class: Cofactor biosynthesis. Proteins placed by automatic annotation (unreviewed entries).

Sub-pathway: 7,8-dihydroneopterin triphosphate from GTP
Step 1 of 1: GTP cyclohydrolase I (EC 3.5.4.16). Genes: folE (SGLAU_18790, A0A089X917), folE (SGLAU_31030, A0A089XLM9)
  GTP + H2O = 7,8-dihydroneopterin 3'-triphosphate + formate + H(+) [RHEA:17473]
